Escherichia coli BLK16
======================

Carbohydrate-active enzymes of this genome, by CAZy family (locus or protein name [GenBank protein]).
Taxonomy ID: 562
Lineage: cellular organisms; Bacteria; Pseudomonadati; Pseudomonadota; Gammaproteobacteria; Enterobacterales; Enterobacteriaceae; Escherichia
Glycoside Hydrolases (GH) in 43 proteins; GlycosylTransferases (GT) in 30 proteins; Carbohydrate Esterases (CE) in 5 proteins; Carbohydrate-Binding Modules (CBM) in 9 proteins

GH1 (3): AYR48_10400 [ARD83863.1]; AYR48_15550 [ARD82910.1]; AYR48_11295 [ARD83869.1]
GH2 (3): AYR48_05575 [ARD81078.1]; AYR48_00020 (LacZ) [ARD80071.1]; AYR48_12070 (EbgA) [ARD82267.1]
GH3 (2): AYR48_03550 [ARD80708.1]; AYR48_07725 [ARD81468.1]
GH4 (3): AYR48_15345 [ARD82872.1]; AYR48_06190 [ARD81187.1]; AYR48_17720 [ARD83289.1]
GH8 (1): AYR48_14390 [ARD82696.1]
GH13 (3): AYR48_04545 [ARD80885.1]; AYR48_14630 (MalS) [ARD82738.1]; AYR48_18340 [ARD83404.1]
GH23 (4): AYR48_11600 (MltC) [ARD82181.1]; AYR48_03900 (EmtA) [ARD80770.1]; AYR48_18745 [ARD83478.1]; AYR48_09770 [ARD81854.1]
GH23+CBM50+CBM50 (1): AYR48_19880 (MltD) [ARD83687.1]
GH25 (1): AYR48_07585 [ARD81441.1]
GH31 (3): AYR48_15100 [ARD82829.1]; AYR48_16440 [ARD83062.1]; AYR48_15135 [ARD82835.1]
GH37 (2): AYR48_14325 (TreF) [ARD82686.1]; AYR48_03920 (TreA) [ARD80774.1]
GH38 (1): AYR48_01665 [ARD80369.1]
GH63 (1): AYR48_12090 [ARD82271.1]
GH65 (1): AYR48_04580 [ARD80892.1]
GH73 (1): AYR48_03420 (FlgJ) [ARD80682.1]
GH77 (1): AYR48_13790 (MalQ) [ARD82584.1]
GH102 (1): AYR48_10895 (MltA) [ARD82053.1]
GH103 (1): AYR48_10325 [ARD81946.1]
GH127 (1): AYR48_14710 [ARD82754.1]
GH186 (2): AYR48_03255 (MdoG) [ARD80650.1]; AYR48_04760 (MdoD) [ARD80926.1]
GHnc (2): AYR48_14625 [ARD82737.1]; AYR48_03500 [ARD80698.1]
GT2 (6): AYR48_03260 [ARD83804.1]; AYR48_08345 [ARD81587.1]; AYR48_14895 [ARD82790.1]; AYR48_14930 [ARD82797.1]; AYR48_03125 [ARD80629.1]; AYR48_14400 (BcsA) [ARD82698.1]
GT4 (1): AYR48_14970 [ARD82803.1]
GT5 (1): AYR48_13860 (GlgA) [ARD82597.1]
GT8 (2): AYR48_14935 [ARD82798.1]; AYR48_14960 [ARD82801.1]
GT9 (3): AYR48_14915 [ARD82794.1]; AYR48_14975 [ARD82804.1]; AYR48_14920 [ARD82795.1]
GT19 (1): AYR48_19730 (LpxB) [ARD83664.1]
GT20 (1): AYR48_07060 [ARD81350.1]
GT26 (1): AYR48_15925 [ARD82974.1]
GT28 (1): AYR48_19270 (MurG) [ARD83574.1]
GT30 (1): AYR48_14980 [ARD82805.1]
GT35 (2): AYR48_13855 [ARD82596.1]; AYR48_13795 [ARD82585.1]
GT51 (4): AYR48_12735 (MtgA) [ARD82389.1]; AYR48_19570 (MrcB) [ARD83632.1]; AYR48_09565 [ARD81814.1]; AYR48_13685 (MrcA) [ARD82564.1]
GT56 (1): AYR48_15915 [ARD82972.1]
GT83 (1): AYR48_08360 (ArnT) [ARD81590.1]
GT119 (2): AYR48_19265 [ARD83573.1]; AYR48_01160 [ARD80284.1]
GT120 (1): AYR48_15920 [ARD82973.1]
GT121 (1): AYR48_14925 [ARD82796.1]
CE4+GH153 (1): AYR48_03130 (PgaB) [ARD80630.1]
CE8 (1): AYR48_01820 [ARD80388.1]
CE9 (2): AYR48_12365 [ARD82320.1]; AYR48_01355 (NagA) [ARD80312.1]
CE11 (1): AYR48_19300 (LpxC) [ARD83580.1]
CBM5+CBM5+CBM5+GH18 (1): AYR48_13375 [ARD82506.1]
CBM34+GH13 (1): AYR48_00180 [ARD80098.1]
CBM48+GH13 (2): AYR48_13875 [ARD82600.1]; AYR48_13870 [ARD82599.1]
CBM50 (4): AYR48_10145 [ARD81916.1]; AYR48_06870 [ARD81313.1]; AYR48_10535 (NlpD) [ARD81983.1]; AYR48_11110 [ARD82088.1]